Transition from vegetative to reproductive shoot apical meristem

Organism: Oryza sativa Indica Group
Source: Plant Reactome R-OSI-8934257; GO: inflorescence development (GO:0010229)

Inferred computationally, by protein orthology, from the curated rice pathway; names of forms and residue numbers follow that pathway's proteins.

Parent pathway: Inflorescence development

Steps (the source gives no order; links and order are inferred where one step's product is used by another):

(1) Phosphorylation of FD1
Equation: FD1:CIPK3 → Phosphorylated FD1:CIPK3
Location: nucleoplasm
Catalyst: BGIOSGA026426, protein serine/threonine kinase activity (EC 2.7.11.-)
Where:
  FD1:CIPK3 = complex of BGIOSGA026426, BGIOSGA031176
  Phosphorylated FD1:CIPK3 = complex of BGIOSGA026426, phospho-BGIOSGA031176
  phospho-BGIOSGA031176: with phosphorylated residue
Followed by: step 2

(2) Release of phosphorylated FD1
Equation: Phosphorylated FD1:CIPK3 → phospho-BGIOSGA031176
Location: nucleoplasm
Followed by: step 4, step 6

(3) Translocation of Hd3a:14-3-3 tetramer
Equation: Hd3a:GF14C heterotetramer [cytosol] → Hd3a:14-3-3 tetramer [nucleoplasm]
Where:
  Hd3a:GF14C heterotetramer = complex of 2 BGIOSGA026944, 2 Ghost homologue of Hd3a
  Hd3a:14-3-3 tetramer = complex of 2 Ghost homologue of Hd3a, 2 BGIOSGA026944
Followed by: step 4

(4) Formation of FAC (Hd3a:14-3-3:FD1)
Equation: 2 phospho-BGIOSGA031176 + Hd3a:14-3-3 tetramer → FAC (Hd3a:14-3-3:FD1)
Location: nucleoplasm
Where:
  FAC (Hd3a:14-3-3:FD1) = complex of 2 phospho-BGIOSGA031176, Hd3a:14-3-3 tetramer
Followed by: step 7

(5) Translocation of RFT1:14-3-3 tetramer
Equation: RFT1:14-3-3 tetramer [cytosol] → RFT1:14-3-3 tetramer [nucleoplasm]
Where:
  RFT1:14-3-3 tetramer = complex of 2 BGIOSGA026944, 2 BGIOSGA022349
Followed by: step 6

(6) Formation of FAC (RFT1:14-3-3:FD1)
Equation: RFT1:14-3-3 tetramer + 2 phospho-BGIOSGA031176 → FAC (RFT1:14-3-3:FD1)
Location: nucleoplasm
Where:
  FAC (RFT1:14-3-3:FD1) = complex of RFT1:14-3-3 tetramer, 2 phospho-BGIOSGA031176
Followed by: step 7

(7) Expression of MADS15
Outputs: BGIOSGA024961
Location: nucleoplasm
Activated by: FAC (Hd3a:14-3-3:FD1) | FAC (RFT1:14-3-3:FD1)

(8) Expression of MADS14
Outputs: BGIOSGA009798
Location: nucleoplasm

Participating genes (6): BGIOSGA009798, BGIOSGA022349, BGIOSGA024961, BGIOSGA026426, BGIOSGA026944, BGIOSGA031176